N-Glycan biosynthesis - Wallemia ichthyophaga
KEGG pathway wic00510
Organism: Wallemia ichthyophaga (Eukaryotes > Fungi > Basidiomycetes > Wallemiomycetes)
The steps and any description are KEGG's general ones. This genome's genes are matched to them by orthology.
Class: Metabolism > Glycan biosynthesis and metabolism

N-glycans or asparagine-linked glycans are major constituents of glycoproteins in eukaryotes. N-glycans are covalently attached to asparagine with the consensus sequence of Asn-X-Ser/Thr by an N-glycosidic bond, GlcNAc b1- Asn. Biosynthesis of N-glycans begins on the cytoplasmic face of the ER membrane with the transferase reaction of UDP-GlcNAc and the lipid-like precursor P-Dol (dolichol phosphate) to generate GlcNAc a1- PP-Dol. After sequential addition of monosaccharides by ALG glycosyltransferases, the N-glycan precursor is attached by the OST (oligosaccharyltransferase) complex to the polypeptide chain that is being synthesized and translocated through the ER membrane. The protein-bound N-glycan precursor is subsequently trimmed, extended, and modified in the ER and Golgi by a complex series of reactions catalyzed by membrane-bound glycosidases and glycosyltransferases. N-glycans thus synthesized are classified into three types: high-mannose type, complex type, and hybrid type. Defects in N-glycan biosynthesis lead to a variety of human diseases known as congenital disorders of glycosylation.

N-glycan precursor biosynthesis (module M00055, partly present)
1) Dolichyl phosphate => N-Acetyl-D-glucosaminyldiphosphodolichol. UDP-N-acetyl-alpha-D-glucosamine + Dolichyl phosphate <=> UMP + N-Acetyl-D-glucosaminyldiphosphodolichol (R05969, EC 2.7.8.15). Catalysed by UDP-N-acetylglucosamine--dolichyl-phosphate N-acetylglucosaminephosphotransferase: J056_002988.
2) N-Acetyl-D-glucosaminyldiphosphodolichol => N,N'-Chitobiosyldiphosphodolichol. UDP-N-acetyl-D-glucosamine + N-Acetyl-D-glucosaminyldiphosphodolichol <=> UDP + N,N'-Chitobiosyldiphosphodolichol (R05970, EC 2.4.1.141). Catalysed by beta-1,4-N-acetylglucosaminyltransferase: J056_001749.
3) N,N'-Chitobiosyldiphosphodolichol => (GlcNAc)2 (Man)1 (PP-Dol)1. GDP-D-mannose + N,N'-Chitobiosyldiphosphodolichol <=> GDP + G00003 (R05972, EC 2.4.1.142). Catalysed by beta-1,4-mannosyltransferase: J056_000994.
4) (GlcNAc)2 (Man)1 (PP-Dol)1 => (GlcNAc)2 (Man)2 (PP-Dol)1. GDP-D-mannose + G00003 <=> GDP + G00004 (R05973, EC 2.4.1.132). Catalysed by alpha-1,3/alpha-1,6-mannosyltransferase: J056_002368.
5) (GlcNAc)2 (Man)2 (PP-Dol)1 => (GlcNAc)2 (Man)3 (PP-Dol)1. GDP-D-mannose + G00004 <=> GDP + G00005 (R06238, EC 2.4.1.257). Catalysed by alpha-1,3/alpha-1,6-mannosyltransferase: J056_002368.
6) (GlcNAc)2 (Man)3 (PP-Dol)1 => (GlcNAc)2 (Man)4 (PP-Dol)1. G00005 + GDP-D-mannose <=> G10526 + GDP (R06127, EC 2.4.1.131). Catalysed by alpha-1,2-mannosyltransferase: J056_000901.
7) (GlcNAc)2 (Man)4 (PP-Dol)1 => (GlcNAc)2 (Man)5 (PP-Dol)1. G10526 + GDP-D-mannose <=> G00006 + GDP (R06128, EC 2.4.1.131). Catalysed by alpha-1,2-mannosyltransferase: J056_000901.
8) (GlcNAc)2 (Man)5 (PP-Dol)1 => (GlcNAc)2 (Man)6 (PP-Dol)1. Reaction R06258. No gene is listed for this step.
9) (GlcNAc)2 (Man)6 (PP-Dol)1 => (GlcNAc)2 (Man)7 (PP-Dol)1. Dolichyl phosphate D-mannose + G10595 <=> Dolichyl phosphate + G10596 (R06259, EC 2.4.1.259). Catalysed by alpha-1,2-mannosyltransferase: J056_001443.
10) (GlcNAc)2 (Man)7 (PP-Dol)1 => (GlcNAc)2 (Man)8 (PP-Dol)1. Dolichyl phosphate D-mannose + G10596 <=> Dolichyl phosphate + G10597 (R06260, EC 2.4.1.260). Catalysed by alpha-1,6-mannosyltransferase: J056_001199.
11) (GlcNAc)2 (Man)8 (PP-Dol)1 => (GlcNAc)2 (Man)9 (PP-Dol)1. Dolichyl phosphate D-mannose + G10597 <=> Dolichyl phosphate + G00007 (R06261, EC 2.4.1.261). Catalysed by alpha-1,2-mannosyltransferase: J056_001443.
12) From the substrate of step 1: Dolichyl phosphate => Dolichyl beta-D-glucosyl phosphate. Reaction R01005. No gene is listed for this step.
13) Dolichyl beta-D-glucosyl phosphate + (GlcNAc)2 (Man)9 (PP-Dol)1 => (Glc)1 (GlcNAc)2 (Man)9 (PP-Dol)1. Reaction R06262. No gene is listed for this step.
14) (Glc)1 (GlcNAc)2 (Man)9 (PP-Dol)1 => (Glc)2 (GlcNAc)2 (Man)9 (PP-Dol)1. Reaction R06263. No gene is listed for this step.
15) (Glc)2 (GlcNAc)2 (Man)9 (PP-Dol)1 => (Glc)3 (GlcNAc)2 (Man)9 (PP-Dol)1. Reaction R06264. No gene is listed for this step.

N-glycan precursor trimming (module M00073, partly present)
1) (Glc)3 (GlcNAc)2 (Man)9 (Asn)1 => (Glc)2 (GlcNAc)2 (Man)9 (Asn)1. Reaction R05979. No gene is listed for this step.
2) (Glc)2 (GlcNAc)2 (Man)9 (Asn)1 => (Glc)1 (GlcNAc)2 (Man)9 (Asn)1. H2O + G00171 <=> D-Glucose + G00010 (R05980, EC 3.2.1.207). Catalysed by mannosyl-oligosaccharide alpha-1,3-glucosidase: J056_004723.
3) (Glc)1 (GlcNAc)2 (Man)9 (Asn)1 => (GlcNAc)2 (Man)9 (Asn)1. H2O + G00010 <=> D-Glucose + G00011 (R05981, EC 3.2.1.207). Catalysed by mannosyl-oligosaccharide alpha-1,3-glucosidase: J056_004723.
4) (GlcNAc)2 (Man)9 (Asn)1 => (GlcNAc)2 (Man)8 (Asn)1. H2O + G00011 <=> D-Mannose + G10694 (R06722, EC 3.2.1.209). Catalysed by endoplasmic reticulum Man9GlcNAc2 1,2-alpha-mannosidase: J056_001603.
5) (GlcNAc)2 (Man)8 (Asn)1 => (GlcNAc)2 (Man)5 (Asn)1. G10694 + 3 H2O <=> G00012 + 3 D-Mannose (R12479, EC 3.2.1.113). Catalysed by mannosyl-oligosaccharide alpha-1,2-mannosidase: J056_004238.

Further reactions
- (Glc)3 (GlcNAc)2 (Man)9 (PP-Dol)1 + Protein asparagine => Dolichyl diphosphate + (Glc)3 (GlcNAc)2 (Man)9 (Asn)1. Protein asparagine + G00008 <=> Dolichyl diphosphate + G00009 (R05976, EC 2.4.99.18). Catalysed by dolichyl-diphosphooligosaccharide---protein glycosyltransferase: J056_001823; dolichyl-diphosphooligosaccharide---protein glycosyltransferase subunit 1 (ribophorin I): J056_003796; dolichyl-diphosphooligosaccharide---protein glycosyltransferase subunit 2 (ribophorin II): J056_004202; dolichyl-diphosphooligosaccharide---protein glycosyltransferase subunit DAD1/OST2: J056_003090; dolichyl-diphosphooligosaccharide---protein glycosyltransferase subunit 3/6: J056_003039; dolichyl-diphosphooligosaccharide---protein glycosyltransferase subunit DDOST/WBP1: J056_003859.
- GDP-mannose + Dolichyl phosphate => Dolichyl phosphate D-mannose. GDP-mannose + Dolichyl phosphate <=> GDP + Dolichyl phosphate D-mannose (R01009, EC 2.4.1.83). Catalysed by dolichol-phosphate mannosyltransferase: J056_001126.
- Dolichyl diphosphate => Dolichyl phosphate. Dolichyl diphosphate + H2O <=> Dolichyl phosphate + Orthophosphate (R01004, EC 3.6.1.43). Catalysed by dolichyldiphosphatase: J056_003835.

Interactions and regulation (reference wiring, genes placed by orthology)
- Key: -> activation, -| inhibition, => induced expression, =| repressed expression, --- binding, -+- dissociation, ..> indirect effect, -/- lost interaction, ... state change.
- J056_001603 [MAN1B] is linked to J056_004238 [MAN1A_C] (relation type not given)

Modules complete in this genome
- N-glycosylation by oligosaccharyltransferase (M00072)
